Nitrogen metabolism in Verrucosispora maris AB 18 032
Subsystem of EMBL GEMs Verrucosispora maris AB 18 032, a genome-scale metabolic model of Verrucosispora maris AB 18 032. It holds 5 reactions and 3 genes.
The model file names no subsystems; reactions are grouped by the subsystem or pathway that their identifiers have in BiGG, VMH, KEGG or MetaCyc, so a group may be only a fragment of its pathway.

1. Allantoinase, EC 3.5.2.5
   Allantoin + H2O -> Allantoate + H+  (cytosol)
   Genes: WP_043720912.1

2. Carboxylic acid dissociation
   CO2 + H2O <-> Carbonic acid  (cytosol)
   Genes: WP_013731145.1

3. Nitric oxide dioxygenase, EC 1.14.12.17
   Nicotinamide adenine dinucleotide - reduced + 2 Nitric oxide + 2 O2 -> H+ + Nicotinamide adenine dinucleotide + 2 Nitrate  (cytosol)
   Genes: WP_013732519.1

4. Nitric oxide dioxygenase, EC 1.14.12.17
   Nicotinamide adenine dinucleotide phosphate - reduced + 2 Nitric oxide + 2 O2 -> H+ + Nicotinamide adenine dinucleotide phosphate + 2 Nitrate  (cytosol)
   Genes: WP_013732519.1

5. Ureidoglycolate hydrolase, EC 3.5.3.19
   2 H+ + H2O + (-)-Ureidoglycolate -> CO2 + Glyoxylate + 2 Ammonium  (cytosol)